A KEGG organism pathway
Organism: Sphingobacterium zhuxiongii (Prokaryotes > Bacteria > Bacteroidota > Sphingobacterium)
Derived from the reference map by orthology, which does not show that the pathway is active here.

Reaction sequence 1
1) Pyruvate => (S)-2-Acetolactate. (S)-2-Acetolactate + CO2 <=> 2 Pyruvate (R00226, EC 2.2.1.6). Catalysed by acetolactate synthase I/II/III large subunit: ilvB (GFH32_14825); acetolactate synthase I/III small subunit: ilvN (GFH32_14830).
2) (S)-2-Acetolactate <=> 3-Hydroxy-3-methyl-2-oxobutanoic acid (R05071, EC 1.1.1.86). Catalysed by ketol-acid reductoisomerase: ilvC (GFH32_14840).
3) 3-Hydroxy-3-methyl-2-oxobutanoic acid <=> (R)-2,3-Dihydroxy-3-methylbutanoate. (R)-2,3-Dihydroxy-3-methylbutanoate + NADP+ <=> 3-Hydroxy-3-methyl-2-oxobutanoic acid + NADPH + H+ (R04440, EC 1.1.1.86). Catalysed by ketol-acid reductoisomerase: ilvC.
- Alternative to steps 2-3: (S)-2-Acetolactate => (R)-2,3-Dihydroxy-3-methylbutanoate. (R)-2,3-Dihydroxy-3-methylbutanoate + NADP+ <=> (S)-2-Acetolactate + NADPH + H+ (R04439, EC 1.1.1.86). Catalysed by ketol-acid reductoisomerase: ilvC.
4) (R)-2,3-Dihydroxy-3-methylbutanoate => 3-Methyl-2-oxobutanoic acid. (R)-2,3-Dihydroxy-3-methylbutanoate <=> 3-Methyl-2-oxobutanoic acid + H2O (R04441, EC 4.2.1.9). Catalysed by dihydroxy-acid dehydratase: ilvD (GFH32_08855), ilvD (GFH32_14820).
5) 3-Methyl-2-oxobutanoic acid => L-Valine. L-Valine + 2-Oxoglutarate <=> 3-Methyl-2-oxobutanoic acid + L-Glutamate (R01214, EC 2.6.1.42). Catalysed by branched-chain amino acid aminotransferase: GFH32_02625, GFH32_08505, GFH32_14815.
6) New starting compound: 2-Oxobutanoate => (S)-2-Aceto-2-hydroxybutanoate. Pyruvate + 2-Oxobutanoate <=> (S)-2-Aceto-2-hydroxybutanoate + CO2 (R08648, EC 2.2.1.6). Catalysed by acetolactate synthase I/II/III large subunit: ilvB; acetolactate synthase I/III small subunit: ilvN.
7) (S)-2-Aceto-2-hydroxybutanoate <=> (R)-3-Hydroxy-3-methyl-2-oxopentanoate (R05069, EC 1.1.1.86). Catalysed by ketol-acid reductoisomerase: ilvC.
8) (R)-3-Hydroxy-3-methyl-2-oxopentanoate <=> (R)-2,3-Dihydroxy-3-methylpentanoate. (R)-2,3-Dihydroxy-3-methylpentanoate + NADP+ <=> (R)-3-Hydroxy-3-methyl-2-oxopentanoate + NADPH + H+ (R05068, EC 1.1.1.86). Catalysed by ketol-acid reductoisomerase: ilvC.
9) (R)-2,3-Dihydroxy-3-methylpentanoate => (S)-3-Methyl-2-oxopentanoic acid. (R)-2,3-Dihydroxy-3-methylpentanoate <=> (S)-3-Methyl-2-oxopentanoic acid + H2O (R05070, EC 4.2.1.9). Catalysed by dihydroxy-acid dehydratase: ilvD.
10) (S)-3-Methyl-2-oxopentanoic acid => L-Isoleucine. L-Isoleucine + 2-Oxoglutarate <=> (S)-3-Methyl-2-oxopentanoic acid + L-Glutamate (R02199, EC 2.6.1.42). Catalysed by branched-chain amino acid aminotransferase: GFH32_02625, GFH32_08505, GFH32_14815.

Reaction sequence 2
1) 3-Methyl-2-oxobutanoic acid + Acetyl-CoA => alpha-Isopropylmalate. alpha-Isopropylmalate + CoA <=> Acetyl-CoA + 3-Methyl-2-oxobutanoic acid + H2O (R01213, EC 2.3.3.13). Catalysed by 2-isopropylmalate synthase: GFH32_14870.
2) alpha-Isopropylmalate <=> (2R,3S)-3-Isopropylmalate. alpha-Isopropylmalate <=> 2-Isopropylmaleate + H2O (R03968, EC 4.2.1.33). Catalysed by 3-isopropylmalate/(R)-2-methylmalate dehydratase large subunit: leuC (GFH32_14845); 3-isopropylmalate/(R)-2-methylmalate dehydratase small subunit: leuD (GFH32_14855). Then: (2R,3S)-3-Isopropylmalate <=> 2-Isopropylmaleate + H2O (R04001, EC 4.2.1.33). Catalysed by 3-isopropylmalate/(R)-2-methylmalate dehydratase large subunit: leuC; 3-isopropylmalate/(R)-2-methylmalate dehydratase small subunit: leuD.
3) (2R,3S)-3-Isopropylmalate => 4-Methyl-2-oxopentanoate. (2R,3S)-3-Isopropylmalate + NAD+ <=> (2S)-2-Isopropyl-3-oxosuccinate + NADH + H+ (R04426, EC 1.1.1.85). Catalysed by 3-isopropylmalate dehydrogenase: leuB (GFH32_14865). Then: 4-Methyl-2-oxopentanoate + CO2 <=> (2S)-2-Isopropyl-3-oxosuccinate (R01652). Non-enzymatic.

Reaction sequence 3 (genes listed for only part of it)
1) Pyruvate => (R)-2-Methylmalate. Reaction R07399. No gene is listed for this step.
2) (R)-2-Methylmalate => 2-Methylmaleate. (R)-2-Methylmalate <=> 2-Methylmaleate + H2O (R03896, EC 4.2.1.35). Catalysed by 3-isopropylmalate/(R)-2-methylmalate dehydratase large subunit: leuC; 3-isopropylmalate/(R)-2-methylmalate dehydratase small subunit: leuD.
3) 2-Methylmaleate => D-erythro-3-Methylmalate. 2-Methylmaleate + H2O <=> D-erythro-3-Methylmalate (R03898, EC 4.2.1.35). Catalysed by 3-isopropylmalate/(R)-2-methylmalate dehydratase large subunit: leuC; 3-isopropylmalate/(R)-2-methylmalate dehydratase small subunit: leuD.
4) D-erythro-3-Methylmalate => 2-Oxobutanoate. 2-Oxobutanoate + CO2 + NADH + H+ <=> D-erythro-3-Methylmalate + NAD+ (R00994, EC 1.1.1.85). Catalysed by 3-isopropylmalate dehydrogenase: leuB.

Further reactions
- L-Threonine => 2-Oxobutanoate. L-Threonine <=> 2-Oxobutanoate + Ammonia (R00996, EC 4.3.1.19). Catalysed by threonine dehydratase: ilvA (GFH32_14875).
- 3-Methyl-2-oxobutanoic acid => L-Valine. L-Valine + H2O + NAD+ <=> 3-Methyl-2-oxobutanoic acid + Ammonia + NADH + H+ (R01434, EC 1.4.1.9). Catalysed by leucine dehydrogenase: GFH32_05225.
- (S)-3-Methyl-2-oxopentanoic acid => L-Isoleucine. L-Isoleucine + NAD+ + H2O <=> (S)-3-Methyl-2-oxopentanoic acid + Ammonia + NADH + H+ (R02196, EC 1.4.1.9). Catalysed by leucine dehydrogenase: GFH32_05225.
- L-Leucine <=> 4-Methyl-2-oxopentanoate. L-Leucine + H2O + NAD+ <=> 4-Methyl-2-oxopentanoate + Ammonia + NADH + H+ (R01088, EC 1.4.1.9). Catalysed by leucine dehydrogenase: GFH32_05225.
- L-Leucine <=> 4-Methyl-2-oxopentanoate. L-Leucine + 2-Oxoglutarate <=> 4-Methyl-2-oxopentanoate + L-Glutamate (R01090, EC 2.6.1.42). Catalysed by branched-chain amino acid aminotransferase: GFH32_02625, GFH32_08505, GFH32_14815.

Compounds on the reference map, across all species
Pyruvate; Acetyl-CoA; 2-Oxobutanoate; L-Leucine; 3-Methyl-2-oxobutanoic acid; L-Valine; L-Threonine; 4-Methyl-2-oxopentanoate; L-Isoleucine; (S)-3-Methyl-2-oxopentanoic acid; 2-Methylmaleate; alpha-Isopropylmalate; (R)-2-Methylmalate; 2-Isopropylmaleate; 3-Hydroxy-3-methyl-2-oxobutanoic acid; (2S)-2-Isopropyl-3-oxosuccinate; (R)-2,3-Dihydroxy-3-methylbutanoate; (2R,3S)-3-Isopropylmalate; (S)-2-Aceto-2-hydroxybutanoate; (R)-2,3-Dihydroxy-3-methylpentanoate; (S)-2-Acetolactate; D-erythro-3-Methylmalate; (R)-3-Hydroxy-3-methyl-2-oxopentanoate

Name of this pathway: Valine, leucine and isoleucine biosynthesis - Sphingobacterium zhuxiongii
KEGG pathway sphe00290
Class: Metabolism > Amino acid metabolism

Modules complete in this genome
- Valine/isoleucine biosynthesis, pyruvate => valine / 2-oxobutanoate => isoleucine (M00019)
- Isoleucine biosynthesis, threonine => 2-oxobutanoate => isoleucine (M00570)
- Leucine biosynthesis, 2-oxoisovalerate => 2-oxoisocaproate (M00432)

Related pathways
- Glycine, serine and threonine metabolism; Valine, leucine and isoleucine degradation; Pyruvate metabolism
